FADD
Organism: Homo sapiens
Modification: phosphorylation
Evidence: text mining, prediction, high-throughput screens or automatic expansion of pathway diagrams; not curated as such by hand; the effect may be indirect
Protein name: FAS-associated death domain protein

Proteins and sites reported downstream:
FADD: Ser194 [REACH; PMID 29793495]